MapMan bin: Photosynthesis > photophosphorylation > chlororespiration > NADH dehydrogenase-like (NDH) complex > assembly and maintenance > assembly factor (CRR9)
Species: Musa acuminata
Database: MapMan bin assignment (PLAZA 5.0)
Identifier: 1.1.8.1.6.10
Parent bin: Photosynthesis > photophosphorylation > chlororespiration > NADH dehydrogenase-like (NDH) complex > assembly and maintenance

Genes assigned to this bin (1):
- Ma05_g00740
